Organism: Solanum tuberosum
Source: MapMan bin assignment (Mercator4 v7, UniTato)

Enzyme *(UBC35/36) (2):
Soltu.DM.07G023710, Soltu.DM.10G002790

Component (3):
Soltu.DM.04G003350, Soltu.DM.01G003250, Soltu.DM.10G025250

MapMan bin: Protein homeostasis > ubiquitin-proteasome system > ubiquitin-fold protein conjugation > UBQ conjugation (ubiquitylation) > polyubiquitination system > Ubc13-Uev1 conjugating E2 complex
Identifier: 19.2.2.1.4.1
Parent bin: Protein homeostasis > ubiquitin-proteasome system > ubiquitin-fold protein conjugation > UBQ conjugation (ubiquitylation) > polyubiquitination system
Child terms with annotated genes: Protein homeostasis > ubiquitin-proteasome system > ubiquitin-fold protein conjugation > UBQ conjugation (ubiquitylation) > polyubiquitination system > Ubc13-Uev1 conjugating E2 complex > E2 ubiquitin-conjugating enzyme *(UBC35/36) (2); Protein homeostasis > ubiquitin-proteasome system > ubiquitin-fold protein conjugation > UBQ conjugation (ubiquitylation) > polyubiquitination system > Ubc13-Uev1 conjugating E2 complex > component *(Uev1) (3)
